RNA processing > organelle machinery > RNA modification > C-to-U RNA editing > PPR-type RNA editing factor activities > RNA editing factor (OTP81)
Coffea canephora, MapMan bin assignment (PLAZA 5.0)

Identifier: 16.11.3.3.4.48
Parent bin: RNA processing > organelle machinery > RNA modification > C-to-U RNA editing > PPR-type RNA editing factor activities

Genes assigned to this bin (2):
- Cc01_g14100
- Cc04_g04530
